MapMan bin: Phytohormone action > signalling peptides > NCRP (non-cysteine-rich-peptide) category > TDL-peptide activity > TDL-peptide receptor (EMS1/MSP1)
Species: Secale cereale
Database: MapMan bin assignment (PLAZA 5.0)
Identifier: 11.10.1.7.2
Parent bin: Phytohormone action > signalling peptides > NCRP (non-cysteine-rich-peptide) category > TDL-peptide activity

Genes assigned to this bin (2):
- GWHGASIY017236
- GWHGASIY031585
